Transport, Inner Membrane in Salinispira pacifica L21 RPul D2
Subsystem of EMBL GEMs Salinispira pacifica L21 RPul D2, a genome-scale metabolic model of Salinispira pacifica L21 RPul D2. It holds 107 reactions and 52 genes.
The model file names no subsystems; reactions are grouped by the subsystem or pathway that their identifiers have in BiGG, VMH, KEGG or MetaCyc, so a group may be only a fragment of its pathway.

1. 1,2 diacylglycerol transport via flipping (periplasm to cytoplasm, n-C16:0)
   1,2-Diacyl-sn-glycerol (dihexadecanoyl, n-C16:0) [periplasm] → 1,2-Diacyl-sn-glycerol (dihexadecanoyl, n-C16:0) [cytosol]

2. 1,2 diacylglycerol transport via flipping (periplasm to cytoplasm, n-C18:0)
   1,2-Diacyl-sn-glycerol (dioctadecanoyl, n-C18:0) [periplasm] → 1,2-Diacyl-sn-glycerol (dioctadecanoyl, n-C18:0) [cytosol]

3. 1,4-alpha-D-glucan transport via ABC system (periplasm)
   ATP [cytosol] + H2O [cytosol] + 1,4-alpha-D-glucan [periplasm] → 1,4-alpha-D-glucan [cytosol] + ADP [cytosol] + H+ [cytosol] + Phosphate [cytosol]

4. 2-Acyl-sn-glycero-3-phosphatidate (n-C12:0) transporter via facilitated diffusion (periplasm)
   2-dodecanoyl-sn-glycerol 3-phosphate [periplasm] → 2-dodecanoyl-sn-glycerol 3-phosphate [cytosol]

5. 2-Acyl-sn-glycero-3-phosphatidate (n-C14:0) transporter via facilitated diffusion (periplasm)
   2-tetradecanoyl-sn-glycerol 3-phosphate [periplasm] → 2-tetradecanoyl-sn-glycerol 3-phosphate [cytosol]

6. 2-Acyl-sn-glycero-3-phosphatidate (n-C14:1) transporter via facilitated diffusion (periplasm)
   2-tetradec-7-enoyl-sn-glycerol 3-phosphate [periplasm] → 2-tetradec-7-enoyl-sn-glycerol 3-phosphate [cytosol]

7. 2-Acyl-sn-glycero-3-phosphatidate (n-C16:1) transporter via facilitated diffusion (periplasm)
   2-hexadec-9-enoyl-sn-glycerol 3-phosphate [periplasm] → 2-hexadec-9-enoyl-sn-glycerol 3-phosphate [cytosol]

8. 2-Acyl-sn-glycero-3-phosphatidate (n-C18:1) transporter via facilitated diffusion (periplasm)
   2-octadec-11-enoyl-sn-glycerol 3-phosphate [periplasm] → 2-octadec-11-enoyl-sn-glycerol 3-phosphate [cytosol]

9. 2-Acyl-sn-glycero-3-phosphoethanolamine (n-C12:0) transporter via facilitated diffusion (periplasm)
   2-Acyl-sn-glycero-3-phosphoethanolamine (n-C12:0) [periplasm] → 2-Acyl-sn-glycero-3-phosphoethanolamine (n-C12:0) [cytosol]

10. 2-Acyl-sn-glycero-3-phosphoethanolamine (n-C14:0) transporter via facilitated diffusion (periplasm)
   2-Acyl-sn-glycero-3-phosphoethanolamine (n-C14:0) [periplasm] → 2-Acyl-sn-glycero-3-phosphoethanolamine (n-C14:0) [cytosol]

11. 2-Acyl-sn-glycero-3-phosphoethanolamine (n-C14:1) transporter via facilitated diffusion (periplasm)
   2-Acyl-sn-glycero-3-phosphoethanolamine (n-C14:1) [periplasm] → 2-Acyl-sn-glycero-3-phosphoethanolamine (n-C14:1) [cytosol]

12. 2-Acyl-sn-glycero-3-phosphoethanolamine (n-C16:0) transporter via facilitated diffusion (periplasm)
   2-Acyl-sn-glycero-3-phosphoethanolamine (n-C16:0) [periplasm] → 2-Acyl-sn-glycero-3-phosphoethanolamine (n-C16:0) [cytosol]

13. 2-Acyl-sn-glycero-3-phosphoethanolamine (n-C16:1) transporter via facilitated diffusion (periplasm)
   2-Acyl-sn-glycero-3-phosphoethanolamine (n-C16:1) [periplasm] → 2-Acyl-sn-glycero-3-phosphoethanolamine (n-C16:1) [cytosol]

14. 2-Acyl-sn-glycero-3-phosphoethanolamine (n-C18:0) transporter via facilitated diffusion (periplasm)
   2-Acyl-sn-glycero-3-phosphoethanolamine (n-C18:0) [periplasm] → 2-Acyl-sn-glycero-3-phosphoethanolamine (n-C18:0) [cytosol]

15. 2-Acyl-sn-glycero-3-phosphoethanolamine (n-C18:1) transporter via facilitated diffusion (periplasm)
   2-Acyl-sn-glycero-3-phosphoethanolamine (n-C18:1) [periplasm] → 2-Acyl-sn-glycero-3-phosphoethanolamine (n-C18:1) [cytosol]

16. 2-Acyl-sn-glycero-3-phosphoglycerol (n-C12:0) transporter via facilitated diffusion (periplasm)
   2-Acyl-sn-glycero-3-phosphoglycerol (n-C12:0) [periplasm] → 2-Acyl-sn-glycero-3-phosphoglycerol (n-C12:0) [cytosol]

17. 2-Acyl-sn-glycero-3-phosphoglycerol (n-C14:0) transporter via facilitated diffusion (periplasm)
   2-Acyl-sn-glycero-3-phosphoglycerol (n-C14:0) [periplasm] → 2-Acyl-sn-glycero-3-phosphoglycerol (n-C14:0) [cytosol]

18. 2-Acyl-sn-glycero-3-phosphoglycerol (n-C14:1) transporter via facilitated diffusion (periplasm)
   2-Acyl-sn-glycero-3-phosphoglycerol (n-C14:1) [periplasm] → 2-Acyl-sn-glycero-3-phosphoglycerol (n-C14:1) [cytosol]

19. 2-Acyl-sn-glycero-3-phosphoglycerol (n-C16:0) transporter via facilitated diffusion (periplasm)
   2-Acyl-sn-glycero-3-phosphoglycerol (n-C16:0) [periplasm] → 2-Acyl-sn-glycero-3-phosphoglycerol (n-C16:0) [cytosol]

20. 2-Acyl-sn-glycero-3-phosphoglycerol (n-C16:1) transporter via facilitated diffusion (periplasm)
   2-Acyl-sn-glycero-3-phosphoglycerol (n-C16:1) [periplasm] → 2-Acyl-sn-glycero-3-phosphoglycerol (n-C16:1) [cytosol]

21. 2-Acyl-sn-glycero-3-phosphoglycerol (n-C18:0) transporter via facilitated diffusion (periplasm)
   2-Acyl-sn-glycero-3-phosphoglycerol (n-C18:0) [periplasm] → 2-Acyl-sn-glycero-3-phosphoglycerol (n-C18:0) [cytosol]

22. 2-Acyl-sn-glycero-3-phosphoglycerol (n-C18:1) transporter via facilitated diffusion (periplasm)
   2-Acyl-sn-glycero-3-phosphoglycerol (n-C18:1) [periplasm] → 2-Acyl-sn-glycero-3-phosphoglycerol (n-C18:1) [cytosol]

23. Na+/Isovalerate symport (periplasm)
   Sodium [periplasm] + 3-Methylbutanoic acid [periplasm] → Sodium [cytosol] + 3-Methylbutanoic acid [cytosol]

24. 4 hydroxyphenylacetate transport in via proton symport periplasm
   H+ [periplasm] + 4-Hydroxyphenylacetate [periplasm] → H+ [cytosol] + 4-Hydroxyphenylacetate [cytosol]

25. Adenine transport via proton symport (reversible) (periplasm)
   Adenine [periplasm] + H+ [periplasm] ⇌ Adenine [cytosol] + H+ [cytosol]
   Genes: WP_041401403.1

26. L-alanine transport via ABC system (periplasm)
   ATP [cytosol] + H2O [cytosol] + L-Alanine [periplasm] → ADP [cytosol] + L-Alanine [cytosol] + H+ [cytosol] + Phosphate [cytosol]
   Genes: WP_024268260.1 and WP_024269312.1 and WP_024269314.1 and WP_024269315.1 and WP_053335793.1

27. D-alanyl-D-alanine (DalaDala) transport via ABC system (periplasm)
   ATP [cytosol] + H2O [cytosol] + D-Alanyl-D-alanine [periplasm] → ADP [cytosol] + D-Alanyl-D-alanine [cytosol] + H+ [cytosol] + Phosphate [cytosol]
   Genes: WP_024267415.1 and WP_024268731.1 and WP_024269295.1 and WP_024269297.1 and WP_041401530.1

28. L-arginine transport via ABC system (periplasm), EC 3.6.3.21
   ATP [cytosol] + H2O [cytosol] + L-Arginine [periplasm] → ADP [cytosol] + L-Arginine [cytosol] + H+ [cytosol] + Phosphate [cytosol]
   Genes: WP_024267842.1 and WP_024269647.1

29. Arginine/agmatine antiport (periplasm)
   Agmatine [cytosol] + L-Arginine [periplasm] ⇌ L-Arginine [cytosol] + Agmatine [periplasm]
   Genes: WP_024267109.1

30. Arsenite transporter via sodium antiport (periplasm)
   Arsenite [cytosol] + Sodium [periplasm] → Sodium [cytosol] + Arsenite [periplasm]
   Genes: WP_024269592.1

31. Butyrate transport via proton symport, reversible (periplasm)
   Butyrate (n-C4:0) [periplasm] + H+ [periplasm] ⇌ Butyrate (n-C4:0) [cytosol] + H+ [cytosol]

32. Benzaldehyde transport in via proton symport (periplasm)
   H+ [periplasm] + Benzaldehyde [periplasm] → H+ [cytosol] + Benzaldehyde [cytosol]

33. L-Cysteinylglycine (Cys-Gly) transport via ABC system (periplasm)
   ATP [cytosol] + H2O [cytosol] + Cys-Gly [periplasm] → ADP [cytosol] + Cys-Gly [cytosol] + H+ [cytosol] + Phosphate [cytosol]
   Genes: WP_024267415.1 and WP_024268731.1 and WP_024269295.1 and WP_024269297.1 and WP_041401530.1

34. Chitobiose transport via PEP:Pyr PTS (periplasm)
   Phosphoenolpyruvate [cytosol] + N,N'-diacetylchitobiose [periplasm] → Diacetylchitobiose-6-phosphate [cytosol] + Pyruvate [cytosol]
   Genes: WP_024267665.1

35. CO2 transporter via diffusion (periplasm)
   CO2 [periplasm] ⇌ CO2 [cytosol]
   Genes: none (spontaneous)

36. D-alanine transport in via proton symport (periplasm)
   D-Alanine [periplasm] + H+ [periplasm] → D-Alanine [cytosol] + H+ [cytosol]

37. D-arabinose transport via proton antiport (periplasm)
   H+ [periplasm] + D Arabinose [cytosol] → H+ [cytosol] + D Arabinose [periplasm]
   Genes: WP_053335569.1

38. Ethanol reversible transport via diffusion (periplasm)
   Ethanol [periplasm] ⇌ Ethanol [cytosol]
   Genes: none (spontaneous)

39. Enterochelin transport2 via ABC system periplasm
   ATP [cytosol] + Enterochelin [cytosol] + H2O [cytosol] → ADP [cytosol] + H+ [cytosol] + Phosphate [cytosol] + Enterochelin [periplasm]
   Genes: WP_024268515.1

40. D-galactose transport via ABC system (periplasm), EC 3.6.3.17
   ATP [cytosol] + H2O [cytosol] + D-Galactose [periplasm] → ADP [cytosol] + D-Galactose [cytosol] + H+ [cytosol] + Phosphate [cytosol]

41. D-glucose transport in via proton symport (periplasm)
   D-Glucose [periplasm] + H+ [periplasm] → D-Glucose [cytosol] + H+ [cytosol]

42. D-glucuronate transport via proton symport, reversible (periplasm)
   D-Glucuronate [periplasm] + H+ [periplasm] ⇌ D-Glucuronate [cytosol] + H+ [cytosol]

43. Glycolate transport via proton symport, reversible (periplasm)
   Glycolate [periplasm] + H+ [periplasm] ⇌ Glycolate [cytosol] + H+ [cytosol]
   Genes: WP_024269141.1

44. Glycerol transport via channel (periplasm)
   Glycerol [cytosol] ⇌ Glycerol [periplasm]
   Genes: none (spontaneous)

45. Guanine transport in via proton symport (periplasm)
   Guanine [periplasm] + H+ [periplasm] → Guanine [cytosol] + H+ [cytosol]
   Genes: WP_041401403.1

46. Bicarbonate transport (Na/HCO3 cotransport periplasme)
   Sodium [periplasm] + Bicarbonate [periplasm] → Bicarbonate [cytosol] + Sodium [cytosol]
   Genes: WP_024267853.1 or WP_024268810.1

47. H2O transport via diffusion (periplasm)
   H2O [periplasm] ⇌ H2O [cytosol]
   Genes: none (spontaneous)

48. Hexanoate transport via proton symport, reversible (periplasm)
   H+ [periplasm] + Hexanoate (n-C6:0) [periplasm] ⇌ H+ [cytosol] + Hexanoate (n-C6:0) [cytosol]

49. L-histidine transport via ABC system (periplasm), EC 3.6.3.21
   ATP [cytosol] + H2O [cytosol] + L-Histidine [periplasm] → ADP [cytosol] + H+ [cytosol] + L-Histidine [cytosol] + Phosphate [cytosol]
   Genes: WP_024267842.1 and WP_024269647.1

50. L-histidine reversible transport via proton symport (periplasm)
   H+ [periplasm] + L-Histidine [periplasm] ⇌ H+ [cytosol] + L-Histidine [cytosol]

51. Hypoxanthine transport in via proton symport (periplasm)
   H+ [periplasm] + Hypoxanthine [periplasm] → H+ [cytosol] + Hypoxanthine [cytosol]
   Genes: WP_041401403.1

52. L-isoleucine transport via ABC system (periplasm)
   ATP [cytosol] + H2O [cytosol] + L-Isoleucine [periplasm] → ADP [cytosol] + H+ [cytosol] + L-Isoleucine [cytosol] + Phosphate [cytosol]
   Genes: (WP_024266992.1 and WP_024268258.1 and WP_024268662.1 and WP_024269311.1 and WP_041401074.1) or (WP_024266992.1 and WP_024269311.1 and WP_024269314.1 and WP_024269315.1 and WP_053335793.1) or (WP_024268260.1 and WP_024269312.1 and WP_024269314.1 and WP_024269315.1 and WP_053335793.1)

53. L-leucine transport via ABC system (periplasm)
   ATP [cytosol] + H2O [cytosol] + L-Leucine [periplasm] → ADP [cytosol] + H+ [cytosol] + L-Leucine [cytosol] + Phosphate [cytosol]
   Genes: (WP_024266993.1 and WP_024269312.1 and WP_024269314.1 and WP_053335793.1) or (WP_024266992.1 and WP_024268258.1 and WP_024268662.1 and WP_024269311.1 and WP_041401074.1) or (WP_024266992.1 and WP_024269311.1 and WP_024269314.1 and WP_024269315.1 and WP_053335793.1) or (WP_024268260.1 and WP_024269312.1 and WP_024269314.1 and WP_024269315.1 and WP_053335793.1)

54. L-lysine transport via ABC system (periplasm), EC 3.6.3.21
   ATP [cytosol] + H2O [cytosol] + L-Lysine [periplasm] → ADP [cytosol] + H+ [cytosol] + L-Lysine [cytosol] + Phosphate [cytosol]
   Genes: WP_024267842.1 and WP_024269647.1

55. Maltohexaose transport via ABC system (periplasm)
   ATP [cytosol] + H2O [cytosol] + Maltohexaose [periplasm] → ADP [cytosol] + H+ [cytosol] + Maltohexaose [cytosol] + Phosphate [cytosol]

56. Melibiose transport in via symport (periplasm)
   H+ [periplasm] + Melibiose [periplasm] → H+ [cytosol] + Melibiose [cytosol]
   Genes: WP_024266636.1 or WP_024267994.1 or WP_024269639.1

57. Methanol reversible transport via diffusion (periplasm)
   Methanol [periplasm] ⇌ Methanol [cytosol]
   Genes: none (spontaneous)

58. Nitrate transport in via proton symport (periplasm)
   H+ [periplasm] + Nitrate [periplasm] → H+ [cytosol] + Nitrate [cytosol]

59. Oxalate:Formate antiporter (periplasm)
   Formate [cytosol] + Oxalate [periplasm] ⇌ Oxalate [cytosol] + Formate [periplasm]
   Genes: WP_024268926.1

60. Phosphatidate transport via ABC system (n-C12:0, periplasm)
   ATP [cytosol] + H2O [cytosol] + 1,2-didodecanoyl-sn-glycerol 3-phosphate [cytosol] → ADP [cytosol] + H+ [cytosol] + Phosphate [cytosol] + 1,2-didodecanoyl-sn-glycerol 3-phosphate [periplasm]
   Genes: WP_024268514.1 or WP_024269632.1

61. Phosphatidate transport via ABC system (n-C14:0, periplasm)
   ATP [cytosol] + H2O [cytosol] + 1,2-ditetradecanoyl-sn-glycerol 3-phosphate [cytosol] → ADP [cytosol] + H+ [cytosol] + Phosphate [cytosol] + 1,2-ditetradecanoyl-sn-glycerol 3-phosphate [periplasm]
   Genes: WP_024268514.1 or WP_024269632.1

62. Phosphatidate transport via ABC system (n-C14:1, periplasm)
   ATP [cytosol] + H2O [cytosol] + 1,2-ditetradec-7-enoyl-sn-glycerol 3-phosphate [cytosol] → ADP [cytosol] + H+ [cytosol] + Phosphate [cytosol] + 1,2-ditetradec-7-enoyl-sn-glycerol 3-phosphate [periplasm]
   Genes: WP_024268514.1 or WP_024269632.1

63. Phosphatidate transport via ABC system (n-C16:0, periplasm)
   ATP [cytosol] + H2O [cytosol] + 1,2-dihexadecanoyl-sn-glycerol 3-phosphate [cytosol] → ADP [cytosol] + H+ [cytosol] + Phosphate [cytosol] + 1,2-dihexadecanoyl-sn-glycerol 3-phosphate [periplasm]
   Genes: WP_024268514.1 or WP_024269632.1

64. Phosphatidate transport via ABC system (n-C16:1, periplasm)
   ATP [cytosol] + H2O [cytosol] + 1,2-dihexadec-9-enoyl-sn-glycerol 3-phosphate [cytosol] → ADP [cytosol] + H+ [cytosol] + Phosphate [cytosol] + 1,2-dihexadec-9-enoyl-sn-glycerol 3-phosphate [periplasm]
   Genes: WP_024268514.1 or WP_024269632.1

65. Phosphatidate transport via ABC system (n-C18:0, periplasm)
   ATP [cytosol] + H2O [cytosol] + 1,2-dioctadecanoyl-sn-glycerol 3-phosphate [cytosol] → ADP [cytosol] + H+ [cytosol] + Phosphate [cytosol] + 1,2-dioctadecanoyl-sn-glycerol 3-phosphate [periplasm]
   Genes: WP_024268514.1 or WP_024269632.1

66. Phosphatidate transport via ABC system (n-C18:1, periplasm)
   ATP [cytosol] + H2O [cytosol] + 1,2-dioctadec-11-enoyl-sn-glycerol 3-phosphate [cytosol] → ADP [cytosol] + H+ [cytosol] + Phosphate [cytosol] + 1,2-dioctadec-11-enoyl-sn-glycerol 3-phosphate [periplasm]
   Genes: WP_024268514.1 or WP_024269632.1

67. Phenylacetic acid transport via sodium symport MSF
   Sodium [periplasm] + Phenylacetic acid [periplasm] ⇌ Sodium [cytosol] + Phenylacetic acid [cytosol]

68. Phosphatidylethanolamine transport via ABC system (n-C12:0, periplasm)
   ATP [cytosol] + H2O [cytosol] + Phosphatidylethanolamine (didodecanoyl, n-C12:0) [cytosol] → ADP [cytosol] + H+ [cytosol] + Phosphate [cytosol] + Phosphatidylethanolamine (didodecanoyl, n-C12:0) [periplasm]
   Genes: WP_024268514.1 or WP_024269632.1

69. Phosphatidylethanolamine transport via ABC system (n-C14:0, periplasm)
   ATP [cytosol] + H2O [cytosol] + Phosphatidylethanolamine (ditetradecanoyl, n-C14:0) [cytosol] → ADP [cytosol] + H+ [cytosol] + Phosphate [cytosol] + Phosphatidylethanolamine (ditetradecanoyl, n-C14:0) [periplasm]
   Genes: WP_024268514.1 or WP_024269632.1

70. Phosphatidylethanolamine transport via ABC system (n-C14:1, periplasm)
   ATP [cytosol] + H2O [cytosol] + Phosphatidylethanolamine (ditetradec-7-enoyl, n-C14:1) [cytosol] → ADP [cytosol] + H+ [cytosol] + Phosphate [cytosol] + Phosphatidylethanolamine (ditetradec-7-enoyl, n-C14:1) [periplasm]
   Genes: WP_024268514.1 or WP_024269632.1

71. Phosphatidylethanolamine transport via ABC system (n-C16:0, periplasm)
   ATP [cytosol] + H2O [cytosol] + Phosphatidylethanolamine (dihexadecanoyl, n-C16:0) [cytosol] → ADP [cytosol] + H+ [cytosol] + Phosphate [cytosol] + Phosphatidylethanolamine (dihexadecanoyl, n-C16:0) [periplasm]
   Genes: WP_024268514.1 or WP_024269632.1

72. Phosphatidylethanolamine transport via ABC system (n-C16:1, periplasm)
   ATP [cytosol] + H2O [cytosol] + Phosphatidylethanolamine (dihexadec-9enoyl, n-C16:1) [cytosol] → ADP [cytosol] + H+ [cytosol] + Phosphate [cytosol] + Phosphatidylethanolamine (dihexadec-9enoyl, n-C16:1) [periplasm]
   Genes: WP_024268514.1 or WP_024269632.1

73. Phosphatidylethanolamine transport via ABC system (n-C18:0, periplasm)
   ATP [cytosol] + H2O [cytosol] + Phosphatidylethanolamine (dioctadecanoyl, n-C18:0) [cytosol] → ADP [cytosol] + H+ [cytosol] + Phosphate [cytosol] + Phosphatidylethanolamine (dioctadecanoyl, n-C18:0) [periplasm]
   Genes: WP_024268514.1 or WP_024269632.1

74. Phosphatidylethanolamine transport via ABC system (n-C18:1, periplasm)
   ATP [cytosol] + H2O [cytosol] + Phosphatidylethanolamine (dioctadec-11-enoyl, n-C18:1) [cytosol] → ADP [cytosol] + H+ [cytosol] + Phosphate [cytosol] + Phosphatidylethanolamine (dioctadec-11-enoyl, n-C18:1) [periplasm]
   Genes: WP_024268514.1 or WP_024269632.1

75. Phosphatidylglycerol transport via ABC system (n-C12:0, periplasm)
   ATP [cytosol] + H2O [cytosol] + Phosphatidylglycerol (didodecanoyl, n-C12:0) [cytosol] → ADP [cytosol] + H+ [cytosol] + Phosphate [cytosol] + Phosphatidylglycerol (didodecanoyl, n-C12:0) [periplasm]
   Genes: WP_024268514.1 or WP_024269632.1

76. Phosphatidylglycerol transport via ABC system (n-C14:0, periplasm)
   ATP [cytosol] + H2O [cytosol] + Phosphatidylglycerol (ditetradecanoyl, n-C14:0) [cytosol] → ADP [cytosol] + H+ [cytosol] + Phosphate [cytosol] + Phosphatidylglycerol (ditetradecanoyl, n-C14:0) [periplasm]
   Genes: WP_024268514.1 or WP_024269632.1

77. Phosphatidylglycerol transport via ABC system (n-C14:1, periplasm)
   ATP [cytosol] + H2O [cytosol] + Phosphatidylglycerol (ditetradec-7-enoyl, n-C14:1) [cytosol] → ADP [cytosol] + H+ [cytosol] + Phosphate [cytosol] + Phosphatidylglycerol (ditetradec-7-enoyl, n-C14:1) [periplasm]
   Genes: WP_024268514.1 or WP_024269632.1

78. Phosphatidylglycerol transport via ABC system (n-C16:0, periplasm)
   ATP [cytosol] + H2O [cytosol] + Phosphatidylglycerol (dihexadecanoyl, n-C16:0) [cytosol] → ADP [cytosol] + H+ [cytosol] + Phosphate [cytosol] + Phosphatidylglycerol (dihexadecanoyl, n-C16:0) [periplasm]
   Genes: WP_024268514.1 or WP_024269632.1

79. Phosphatidylglycerol transport via ABC system (n-C16:1, periplasm)
   ATP [cytosol] + H2O [cytosol] + Phosphatidylglycerol (dihexadec-9-enoyl, n-C16:1) [cytosol] → ADP [cytosol] + H+ [cytosol] + Phosphate [cytosol] + Phosphatidylglycerol (dihexadec-9-enoyl, n-C16:1) [periplasm]
   Genes: WP_024268514.1 or WP_024269632.1

80. Phosphatidylglycerol transport via ABC system (n-C18:0, periplasm)
   ATP [cytosol] + H2O [cytosol] + Phosphatidylglycerol (dioctadecanoyl, n-C18:0) [cytosol] → ADP [cytosol] + H+ [cytosol] + Phosphate [cytosol] + Phosphatidylglycerol (dioctadecanoyl, n-C18:0) [periplasm]
   Genes: WP_024268514.1 or WP_024269632.1

81. Phosphatidylglycerol transport via ABC system (n-C18:1, periplasm)
   ATP [cytosol] + H2O [cytosol] + Phosphatidylglycerol (dioctadec-11-enoyl, n-C18:1) [cytosol] → ADP [cytosol] + H+ [cytosol] + Phosphate [cytosol] + Phosphatidylglycerol (dioctadec-11-enoyl, n-C18:1) [periplasm]
   Genes: WP_024268514.1 or WP_024269632.1

82. Phosphatidylglycerophosphate transport via ABC system (n-C12:0, periplasm)
   ATP [cytosol] + H2O [cytosol] + Phosphatidylglycerophosphate (didodecanoyl, n-C12:0) [cytosol] → ADP [cytosol] + H+ [cytosol] + Phosphate [cytosol] + Phosphatidylglycerophosphate (didodecanoyl, n-C12:0) [periplasm]
   Genes: WP_024268514.1 or WP_024269632.1

83. Phosphatidylglycerophosphate transport via ABC system (n-C14:0, periplasm)
   ATP [cytosol] + H2O [cytosol] + Phosphatidylglycerophosphate (ditetradecanoyl, n-C14:0) [cytosol] → ADP [cytosol] + H+ [cytosol] + Phosphate [cytosol] + Phosphatidylglycerophosphate (ditetradecanoyl, n-C14:0) [periplasm]
   Genes: WP_024268514.1 or WP_024269632.1

84. Phosphatidylglycerophosphate transport via ABC system (n-C14:1, periplasm)
   ATP [cytosol] + H2O [cytosol] + Phosphatidylglycerophosphate (ditetradec-7-enoyl, n-C14:1) [cytosol] → ADP [cytosol] + H+ [cytosol] + Phosphate [cytosol] + Phosphatidylglycerophosphate (ditetradec-7-enoyl, n-C14:1) [periplasm]
   Genes: WP_024268514.1 or WP_024269632.1

85. Phosphatidylglycerophosphate transport via ABC system (n-C16:0, periplasm)
   ATP [cytosol] + H2O [cytosol] + Phosphatidylglycerophosphate (dihexadecanoyl, n-C16:0) [cytosol] → ADP [cytosol] + H+ [cytosol] + Phosphate [cytosol] + Phosphatidylglycerophosphate (dihexadecanoyl, n-C16:0) [periplasm]
   Genes: WP_024268514.1 or WP_024269632.1

86. Phosphatidylglycerophosphate transport via ABC system (n-C16:1, periplasm)
   ATP [cytosol] + H2O [cytosol] + Phosphatidylglycerophosphate (dihexadec-9-enoyl, n-C16:1) [cytosol] → ADP [cytosol] + H+ [cytosol] + Phosphate [cytosol] + Phosphatidylglycerophosphate (dihexadec-9-enoyl, n-C16:1) [periplasm]
   Genes: WP_024268514.1 or WP_024269632.1

87. Phosphatidylglycerophosphate transport via ABC system (n-C18:0, periplasm)
   ATP [cytosol] + H2O [cytosol] + Phosphatidylglycerophosphate (dioctadecanoyl, n-C18:0) [cytosol] → ADP [cytosol] + H+ [cytosol] + Phosphate [cytosol] + Phosphatidylglycerophosphate (dioctadecanoyl, n-C18:0) [periplasm]
   Genes: WP_024268514.1 or WP_024269632.1

88. Phosphatidylglycerophosphate transport via ABC system (n-C18:1, periplasm)
   ATP [cytosol] + H2O [cytosol] + Phosphatidylglycerophosphate (dioctadec-11-enoyl, n-C18:1) [cytosol] → ADP [cytosol] + H+ [cytosol] + Phosphate [cytosol] + Phosphatidylglycerophosphate (dioctadec-11-enoyl, n-C18:1) [periplasm]
   Genes: WP_024268514.1 or WP_024269632.1

89. Phosphate transport in via three Na+ symporter (periplasm)
   3 Sodium [periplasm] + Phosphate [periplasm] → 3 Sodium [cytosol] + Phosphate [cytosol]
   Genes: WP_024267891.1

90. Inorganic diphosphatase (one proton translocation) (periplasm), EC 3.6.1.1
   H2O [cytosol] + Diphosphate [cytosol] → 2 Phosphate [cytosol] + H+ [periplasm]
   Genes: WP_041403000.1

91. Na+/Propionate symporter (periplasm)
   Sodium [periplasm] + Propionate (n-C3:0) [periplasm] → Sodium [cytosol] + Propionate (n-C3:0) [cytosol]

92. L-Prolinylglycine (Pro-Gly) transport via ABC system (periplasm)
   ATP [cytosol] + H2O [cytosol] + L-Prolinylglycine [periplasm] → ADP [cytosol] + H+ [cytosol] + Phosphate [cytosol] + L-Prolinylglycine [cytosol]
   Genes: WP_024267415.1 and WP_024268731.1 and WP_024269295.1 and WP_024269297.1 and WP_041401530.1

93. Putrescine transport via ABC system (periplasm), EC 3.6.3.31
   ATP [cytosol] + H2O [cytosol] + Putrescine [periplasm] → ADP [cytosol] + H+ [cytosol] + Phosphate [cytosol] + Putrescine [cytosol]
   Genes: WP_024268582.1

94. D-ribose transport via ABC system (periplasm), EC 3.6.3.17
   ATP [cytosol] + H2O [cytosol] + D-Ribose [periplasm] → ADP [cytosol] + H+ [cytosol] + Phosphate [cytosol] + D-Ribose [cytosol]
   Genes: WP_024267827.1 and WP_024267828.1 and WP_024267829.1 and WP_041402884.1

95. Salmochelin S4 transport via ABC system periplasm
   ATP [cytosol] + H2O [cytosol] + Salmochelin-S4 [cytosol] → ADP [cytosol] + H+ [cytosol] + Phosphate [cytosol] + Salmochelin-S4 [periplasm]
   Genes: WP_024268515.1

96. L-serine via sodium symport (periplasm)
   Sodium [periplasm] + L-Serine [periplasm] → Sodium [cytosol] + L-Serine [cytosol]
   Genes: WP_041400922.1

97. Shikimate transport in via proton symport (periplasm)
   H+ [periplasm] + Shikimate [periplasm] → H+ [cytosol] + Shikimate [cytosol]

98. L-threonine transport via ABC system (periplasm)
   ATP [cytosol] + H2O [cytosol] + L-Threonine [periplasm] → ADP [cytosol] + H+ [cytosol] + Phosphate [cytosol] + L-Threonine [cytosol]
   Genes: (WP_024266992.1 and WP_024269311.1 and WP_024269314.1 and WP_024269315.1 and WP_053335793.1) or (WP_024268260.1 and WP_024269312.1 and WP_024269314.1 and WP_024269315.1 and WP_053335793.1)

99. L-threonine  via sodium symport (periplasm)
   Sodium [periplasm] + L-Threonine [periplasm] → Sodium [cytosol] + L-Threonine [cytosol]
   Genes: WP_041400922.1

100. L-valine transport via ABC system (periplasm)
   ATP [cytosol] + H2O [cytosol] + L-Valine [periplasm] → ADP [cytosol] + H+ [cytosol] + Phosphate [cytosol] + L-Valine [cytosol]
   Genes: (WP_024266992.1 and WP_024268258.1 and WP_024268662.1 and WP_024269311.1 and WP_041401074.1) or (WP_024266992.1 and WP_024269311.1 and WP_024269314.1 and WP_024269315.1 and WP_053335793.1) or (WP_024268260.1 and WP_024269312.1 and WP_024269314.1 and WP_024269315.1 and WP_053335793.1)

101. D-xylose transport via ABC system (periplasm)
   ATP [cytosol] + H2O [cytosol] + D-Xylose [periplasm] → ADP [cytosol] + H+ [cytosol] + Phosphate [cytosol] + D-Xylose [cytosol]
   Genes: WP_024268640.1 and WP_024268643.1 and WP_041402884.1

102. Arsenate reversible transport via symport (periplasm)
   H+ [periplasm] + Arsenate [periplasm] ⇌ Arsenate [cytosol] + H+ [cytosol]

103. Arsenate transporter via sodium antiport (periplasm)
   Arsenate [cytosol] + Sodium [periplasm] → Sodium [cytosol] + Arsenate [periplasm]
   Genes: WP_024269592.1

104. L-cysteine uptake via ABC system (periplasm), EC 3.6.3.21
   ATP [cytosol] + H2O [cytosol] + L-Cysteine [periplasm] → ADP [cytosol] + L-Cysteine [cytosol] + H+ [cytosol] + Phosphate [cytosol]
   Genes: WP_024267842.1 and WP_024269645.1 and WP_024269646.1

105. L-cysteine export via facilitated transport
   L-Cysteine [cytosol] → L-Cysteine [periplasm]
   Genes: WP_024268295.1

106. Glutathione export via ABC system (cytoplasm to periplasm)
   ATP [cytosol] + Reduced glutathione [cytosol] + H2O [cytosol] → ADP [cytosol] + H+ [cytosol] + Phosphate [cytosol] + Reduced glutathione [periplasm]
   Genes: WP_024267692.1

107. Reduced glutathione via ABC system (periplasm)
   ATP [cytosol] + H2O [cytosol] + Reduced glutathione [periplasm] → ADP [cytosol] + Reduced glutathione [cytosol] + H+ [cytosol] + Phosphate [cytosol]
   Genes: (WP_024268731.1 and WP_024268732.1 and WP_024268734.1 and WP_041401530.1) or (WP_024268731.1 and WP_024268734.1 and WP_024269173.1 and WP_024269174.1) or (WP_024268731.1 and WP_024268734.1 and WP_024269173.1 and WP_081719638.1) or (WP_024268731.1 and WP_024268734.1 and WP_024269174.1 and WP_041401530.1) or (WP_024268731.1 and WP_024268734.1 and WP_041401530.1 and WP_081719638.1)